NAD(+) biosynthesis in Streptomyces coelicoflavus

Class: Cofactor biosynthesis. Proteins placed by automatic annotation (unreviewed entries).

Sub-pathway: iminoaspartate from L-aspartate (dehydrogenase route)
Step 1 of 1: aspartate dehydrogenase (EC 1.4.1.21). Genes: nadX (G3I46_19965, A0A6N9UM60)
  L-aspartate + NADP(+) + H2O = oxaloacetate + NH4(+) + NADPH + H(+) [RHEA:11784]
  L-aspartate + NAD(+) + H2O = oxaloacetate + NH4(+) + NADH + H(+) [RHEA:11788]

Sub-pathway: iminoaspartate from L-aspartate (oxidase route)
Step 1 of 1: L-aspartate oxidase (EC 1.4.3.16). Genes: G3I46_33315 (A0A6N9UUC7)
  L-aspartate + O2 = iminosuccinate + H2O2 [RHEA:25876]

Sub-pathway: nicotinate D-ribonucleotide from nicotinate
Step 1 of 1: nicotinate phosphoribosyltransferase (EC 6.3.4.21). Genes: G3I46_04175 (A0A6N9UDJ2), G3I46_24035 (A0A6N9UNT4)
  5-phospho-alpha-D-ribose 1-diphosphate + nicotinate + ATP + H2O = nicotinate beta-D-ribonucleotide + ADP + phosphate + diphosphate [RHEA:36163]

Sub-pathway: quinolinate from L-kynurenine
Step 2 of 3: kynureninase (EC 3.7.1.3). Genes: kynU (G3I46_34545, A0A6N9UZ29)
  L-kynurenine + H2O = anthranilate + L-alanine + H(+) [RHEA:16813]
  3-hydroxy-L-kynurenine + H2O = 3-hydroxyanthranilate + L-alanine + H(+) [RHEA:25143]
Step 3 of 3: 3-hydroxyanthranilate 3,4-dioxygenase (EC 1.13.11.6). Genes: nbaC (G3I46_00630, A0A6N9UBN4)
  3-hydroxyanthranilate + O2 = (2Z,4Z)-2-amino-3-carboxymuconate 6-semialdehyde [RHEA:17953]

Sub-pathway: quinolinate from iminoaspartate
Step 1 of 1: quinolinate synthase (EC 2.5.1.72). Genes: nadA (G3I46_23300, A0A6N9UNW9)
  iminosuccinate + dihydroxyacetone phosphate = quinolinate + phosphate + 2 H2O + H(+) [RHEA:25888]

Sub-pathway: nicotinate D-ribonucleotide from quinolinate
Step 1 of 1: nicotinate-nucleotide diphosphorylase (carboxylating) (EC 2.4.2.19). Genes: G3I46_33310 (A0A6N9UXN4)
  nicotinate beta-D-ribonucleotide + CO2 + diphosphate = quinolinate + 5-phospho-alpha-D-ribose 1-diphosphate + 2 H(+) [RHEA:12733]

Sub-pathway: deamido-NAD(+) from nicotinate D-ribonucleotide
Step 1 of 1: nicotinate-nucleotide adenylyltransferase (EC 2.7.7.18). Genes: nadD (G3I46_30565, A0A6N9V0J9)
  nicotinate beta-D-ribonucleotide + ATP + H(+) = deamido-NAD(+) + diphosphate [RHEA:22860]

Sub-pathway: NAD(+) from deamido-NAD(+) (ammonia route)
Step 1 of 1: NAD(+) synthase (EC 6.3.1.5). Genes: nadE (G3I46_10135, A0A6N9UJU7)
  deamido-NAD(+) + NH4(+) + ATP = AMP + diphosphate + NAD(+) + H(+) [RHEA:21188]
